A KEGG organism pathway
Organism: Corallococcus coralloides (Prokaryotes > Bacteria > Myxococcota > Corallococcus)
Derived from the reference map by orthology, which does not show that the pathway is active here.

## Reaction sequence 1
(1) Pyruvate + Thiamin diphosphate => 2-(alpha-Hydroxyethyl)thiamine diphosphate. Pyruvate + Thiamin diphosphate <=> 2-(alpha-Hydroxyethyl)thiamine diphosphate + CO2 (R00014, EC 1.2.4.1). Catalysed by pyruvate dehydrogenase E1 component subunit alpha: pdhA (COCOR_05378); pyruvate dehydrogenase E1 component subunit beta: pdhB (COCOR_05377).
(2) 2-(alpha-Hydroxyethyl)thiamine diphosphate + Enzyme N6-(lipoyl)lysine <=> [Dihydrolipoyllysine-residue acetyltransferase] S-acetyldihydrolipoyllysine + Thiamin diphosphate (R03270, EC 1.2.4.1). Catalysed by pyruvate dehydrogenase E1 component subunit alpha: pdhA; pyruvate dehydrogenase E1 component subunit beta: pdhB.
(3) [Dihydrolipoyllysine-residue acetyltransferase] S-acetyldihydrolipoyllysine <=> Acetyl-CoA + Enzyme N6-(dihydrolipoyl)lysine. Acetyl-CoA + Enzyme N6-(dihydrolipoyl)lysine <=> CoA + [Dihydrolipoyllysine-residue acetyltransferase] S-acetyldihydrolipoyllysine (R02569, EC 2.3.1.12). Catalysed by pyruvate dehydrogenase E2 component (dihydrolipoyllysine-residue acetyltransferase): pdhC1 (COCOR_03727), pdhC (COCOR_05376).
Alternative to steps 1-3: Pyruvate => Acetyl-CoA. Pyruvate + CoA + NAD+ <=> Acetyl-CoA + CO2 + NADH + H+ (R00209, EC 1.2.1.104). Catalysed by pyruvate dehydrogenase E1 component subunit alpha: pdhA; pyruvate dehydrogenase E1 component subunit beta: pdhB; dihydrolipoyl dehydrogenase: lpdA (COCOR_03717); pyruvate dehydrogenase E2 component (dihydrolipoyllysine-residue acetyltransferase): pdhC1, pdhC.
(4) Enzyme N6-(dihydrolipoyl)lysine <=> Enzyme N6-(lipoyl)lysine. Enzyme N6-(dihydrolipoyl)lysine + NAD+ <=> Enzyme N6-(lipoyl)lysine + NADH + H+ (R07618, EC 1.8.1.4). Catalysed by dihydrolipoyl dehydrogenase: lpdA.

## Reaction sequence 2
(1) Phosphoenolpyruvate + CO2 => Oxaloacetate. Orthophosphate + Oxaloacetate <=> H2O + Phosphoenolpyruvate + CO2 (R00345, EC 4.1.1.31). Catalysed by phosphoenolpyruvate carboxylase: ppc (COCOR_04769).
(2) Oxaloacetate <=> (S)-Malate. (S)-Malate + NAD+ <=> Oxaloacetate + NADH + H+ (R00342, EC 1.1.1.37). Catalysed by malate dehydrogenase: mdh (COCOR_04502).

## Further reactions
Acetyl phosphate <=> Acetate. ATP + Acetate <=> ADP + Acetyl phosphate (R00315, EC 2.7.2.1). Catalysed by acetate kinase: ackA (COCOR_05153).
Pyruvate <=> Phosphoenolpyruvate. ATP + Pyruvate + H2O <=> AMP + Phosphoenolpyruvate + Orthophosphate (R00199, EC 2.7.9.2). Catalysed by pyruvate, water dikinase: ppsA (COCOR_06732).
Phosphoenolpyruvate => Pyruvate. ATP + Pyruvate <=> ADP + Phosphoenolpyruvate (R00200, EC 2.7.1.40). Catalysed by pyruvate kinase: pyk1 (COCOR_04528), pyk (COCOR_06913).
Acetyl phosphate => Acetate. Acetyl phosphate + H2O <=> Acetate + Orthophosphate (R00317, EC 3.6.1.7). Catalysed by acylphosphatase: acyP (COCOR_06130).
Acetate <=> Acetyl adenylate. ATP + Acetate <=> Diphosphate + Acetyl adenylate (R00316, EC 6.2.1.1). Catalysed by acetyl-CoA synthetase: ytcI (COCOR_00905), acsA (COCOR_05520), acsA1 (COCOR_06380).
Acetyl adenylate <=> Acetyl-CoA. Acetyl adenylate + CoA <=> AMP + Acetyl-CoA (R00236, EC 6.2.1.1). Catalysed by acetyl-CoA synthetase: ytcI, acsA, acsA1.
Acetyl-CoA => Acetoacetyl-CoA. 2 Acetyl-CoA <=> CoA + Acetoacetyl-CoA (R00238, EC 2.3.1.9). Catalysed by acetyl-CoA C-acetyltransferase: fadA (COCOR_01714), fadA1 (COCOR_02169), pcaF (COCOR_04192), COCOR_06717.
Acetyl-CoA => (S)-Malate. (S)-Malate + CoA <=> Acetyl-CoA + H2O + Glyoxylate (R00472, EC 2.3.3.9). Catalysed by malate synthase: aceB (COCOR_07034).
Pyruvate => Acetate. Pyruvate + Ubiquinone + H2O <=> Acetate + Ubiquinol + CO2 (R03145, EC 1.2.5.1). Catalysed by pyruvate dehydrogenase (quinone): poxB1 (COCOR_00805), poxB (COCOR_07998).
Acetyl-CoA => Malonyl-CoA. ATP + Acetyl-CoA + HCO3- <=> ADP + Orthophosphate + Malonyl-CoA (R00742, EC 6.4.1.2). Catalysed by acetyl-CoA carboxylase, biotin carboxylase subunit: pccA (COCOR_01072), accC (COCOR_06086), accC2 (COCOR_06267); acetyl-CoA carboxylase carboxyl transferase subunit alpha: accA (COCOR_03903); acetyl-CoA carboxylase carboxyl transferase subunit beta: accD (COCOR_05333); acetyl-CoA carboxylase biotin carboxyl carrier protein: COCOR_06085, accB1 (COCOR_06268).
Phosphoenolpyruvate => Pyruvate. Nucleoside triphosphate + Pyruvate <=> NDP + Phosphoenolpyruvate (R02320, EC 2.7.1.40). Catalysed by pyruvate kinase: pyk1, pyk.
Oxaloacetate <=> Phosphoenolpyruvate. GTP + Oxaloacetate <=> GDP + Phosphoenolpyruvate + CO2 (R00431, EC 4.1.1.32). Catalysed by phosphoenolpyruvate carboxykinase (GTP): pckG (COCOR_01172).
Oxaloacetate <=> Phosphoenolpyruvate. ITP + Oxaloacetate <=> IDP + Phosphoenolpyruvate + CO2 (R00726, EC 4.1.1.32). Catalysed by phosphoenolpyruvate carboxykinase (GTP): pckG.
(S)-Malate <=> Fumarate. (S)-Malate <=> Fumarate + H2O (R01082, EC 4.2.1.2). Catalysed by fumarate hydratase, class I: fumB (COCOR_02760); fumarate hydratase, class II: fumC (COCOR_07028).
Ethanol <=> Acetaldehyde. Ethanol + NADP+ <=> Acetaldehyde + NADPH + H+ (R00746, EC 1.1.1.2). Catalysed by alcohol dehydrogenase (NADP+): adhc (COCOR_00809), adhA (COCOR_03474), adhc1 (COCOR_04554).
Acetaldehyde <=> Acetate. Acetaldehyde + NAD+ + H2O <=> Acetate + NADH + H+ (R00710, EC 1.2.1.3). Catalysed by aldehyde dehydrogenase (NAD+): alkH (COCOR_00535), alkH1 (COCOR_00536), ywdH (COCOR_02167), dhaS (COCOR_06121); alcohol / (R,R)-butanediol / aldehyde dehydrogenase: adh (COCOR_06735).
Acetaldehyde <=> Acetate. Acetaldehyde + NADP+ + H2O <=> Acetate + NADPH + H+ (R00711, EC 1.2.1.-). Catalysed by aldehyde dehydrogenase: aldB (COCOR_00596).
Ethanol <=> Acetaldehyde. Ethanol + NAD+ <=> Acetaldehyde + NADH + H+ (R00754, EC 1.1.1.1). Catalysed by S-(hydroxymethyl)glutathione dehydrogenase / alcohol dehydrogenase: adh1 (COCOR_03877); alcohol dehydrogenase, propanol-preferring: adh3 (COCOR_00427); alcohol / (R,R)-butanediol / aldehyde dehydrogenase: adh.
(R)-S-Lactoylglutathione <=> Methylglyoxal. (R)-S-Lactoylglutathione <=> Glutathione + Methylglyoxal (R02530, EC 4.4.1.5). Catalysed by lactoylglutathione lyase: COCOR_04461, gloA (COCOR_07619).

## Compounds on the reference map, across all species
Pyruvate; Acetyl-CoA; Acetate; Oxaloacetate; Succinate; Formate; Thiamin diphosphate; Phosphoenolpyruvate; Malonyl-CoA; Acetaldehyde; Fumarate; (S)-Malate; (S)-Lactate; Acetyl phosphate; (R)-Lactate; Acetoacetyl-CoA; (S)-Lactaldehyde; Ethanol; Methylglyoxal; (R)-Lactaldehyde; (R)-2-Hydroxybutane-1,2,4-tricarboxylate; (R)-2-Ethylmalate; alpha-Isopropylmalate; Acetylenedicarboxylate; (R)-S-Lactoylglutathione; 2-Hydroxyethylenedicarboxylate; 2-(alpha-Hydroxyethyl)thiamine diphosphate; Acetyl adenylate; 2-Propylmalate; Enzyme N6-(lipoyl)lysine; Enzyme N6-(dihydrolipoyl)lysine; [Dihydrolipoyllysine-residue acetyltransferase] S-acetyldihydrolipoyllysine

Name of this pathway: Pyruvate metabolism - Corallococcus coralloides
KEGG pathway ccx00620
Class: Metabolism > Carbohydrate metabolism

## Modules complete in this genome
CAM (Crassulacean acid metabolism), dark (M00168)
Pyruvate oxidation, pyruvate => acetyl-CoA (M00307)

## Related pathways
Glycolysis / Gluconeogenesis; Citrate cycle (TCA cycle); Fatty acid biosynthesis; Alanine, aspartate and glutamate metabolism; Glycine, serine and threonine metabolism; Valine, leucine and isoleucine biosynthesis; Lysine biosynthesis; Glyoxylate and dicarboxylate metabolism; Propanoate metabolism; Butanoate metabolism; Nicotinate and nicotinamide metabolism
